Glycogen biosynthesis in Marinobacter salsuginis

Class: Glycan biosynthesis. Proteins placed by automatic annotation (unreviewed entries).

Member: glucose-1-phosphate adenylyltransferase (EC 2.7.7.27). Genes: glgC (MS5N3_00190, A0A5M3PIA2)
  alpha-D-glucose 1-phosphate + ATP + H(+) = ADP-alpha-D-glucose + diphosphate [RHEA:12120]
Member: starch synthase (EC 2.4.1.21). Genes: glgA (MS5N3_00210, A0A5M3PI63)
  [(1->4)-alpha-D-glucosyl](n) + ADP-alpha-D-glucose = [(1->4)-alpha-D-glucosyl](n+1) + ADP + H(+) [RHEA:18189]
Other members. Genes: glgB (MS5N3_00200, A0A5M3PIF0)
